Organism: Actinidia chinensis
Source: MapMan bin assignment (PLAZA 5.0)

Genes assigned to this bin (3):
- Actinidia01153
- Actinidia10649
- Actinidia29525

MapMan bin: Vesicle trafficking > exocytic trafficking > Exocyst complex > component SEC5
Identifier: 22.5.1.3
Parent bin: Vesicle trafficking > exocytic trafficking > Exocyst complex
